Isoprenoid biosynthesis in Kinneretia DAIF2

Genome GCF_015624425.1 (Betaproteobacteria); 11 of 18 orthologous groups present.

- GlpA, Glycerol-3-phosphate dehydrogenase (COG0578; EC 1.1.5.3): G8A07_RS02340 (WP_195795528.1, 531 aa)
  a quinone + sn-glycerol 3-phosphate = dihydroxyacetone phosphate + a quinol
- GpsA, Glycerol-3-phosphate dehydrogenase (COG0240; EC 1.1.1.94): G8A07_RS06785 (WP_195796301.1, 338 aa)
  (1) sn-glycerol 3-phosphate + NAD(+) = dihydroxyacetone phosphate + NADH + H(+). (2) sn-glycerol 3-phosphate + NADP(+) = dihydroxyacetone phosphate + NADPH + H(+)
- Idi, Isopentenyldiphosphate isomerase (COG1443; EC 5.3.3.2): G8A07_RS10885 (WP_195797016.1, 250 aa)
  isopentenyl diphosphate = dimethylallyl diphosphate
- LldD, Isopentenyl-diphosphate delta-isomerase (COG1304; EC 5.3.3.2): G8A07_RS18615 (WP_195793490.1, 383 aa), G8A07_RS26130 (WP_195794824.1, 375 aa)
  isopentenyl diphosphate = dimethylallyl diphosphate
- Dxr, 1-deoxy-D-xylulose 5-phosphate reductoisomerase (COG0743; EC 1.1.1.267): G8A07_RS19490 (WP_195793648.1, 400 aa)
  2-C-methyl-D-erythritol 4-phosphate + NADP(+) = 1-deoxy-D-xylulose 5-phosphate + NADPH + H(+)
- IspA, Geranylgeranyl pyrophosphate synthase (COG0142; EC 2.5.1.10): G8A07_RS06220 (WP_249937245.1, 330 aa), G8A07_RS08625 (WP_249937348.1, 286 aa)
  isopentenyl diphosphate + (2E)-geranyl diphosphate = (2E,6E)-farnesyl diphosphate + diphosphate
- IspD, 2-C-methyl-D-erythritol 4-phosphate cytidylyltransferase (COG1211; EC 2.7.7.60): G8A07_RS09945 (WP_195796852.1, 234 aa)
  2-C-methyl-D-erythritol 4-phosphate + CTP + H(+) = 4-CDP-2-C-methyl-D-erythritol + diphosphate
- IspE, 4-diphosphocytidyl-2-C-methyl-D-erythritol 2-phosphate synthase (COG1947; EC 2.7.1.148): G8A07_RS22530 (WP_195794180.1, 320 aa)
  4-CDP-2-C-methyl-D-erythritol + ATP = 4-CDP-2-C-methyl-D-erythritol 2-phosphate + ADP + H(+)
- IspF, 2-C-methyl-D-erythritol 2,4-cyclodiphosphate synthase (COG0245; EC 4.6.1.12): G8A07_RS09980 (WP_195796859.1, 158 aa)
  4-CDP-2-C-methyl-D-erythritol 2-phosphate = 2-C-methyl-D-erythritol 2,4-cyclic diphosphate + CMP
- IspG, 4-hydroxy-3-methylbut-2-enyl diphosphate synthase IspG/GcpE (COG0821; EC 1.17.7.1;EC 1.17.7.3): G8A07_RS19610 (WP_195793668.1, 424 aa)
  (2E)-4-hydroxy-3-methylbut-2-enyl diphosphate + 2 oxidized [2Fe-2S]-[ferredoxin] + H2O = 2-C-methyl-D-erythritol 2,4-cyclic diphosphate + 2 reduced [2Fe-2S]-[ferredoxin] + H(+); (2E)-4-hydroxy-3-methylbut-2-enyl diphosphate + oxidized [flavodoxin] + H2O + 2 H(+) = 2-C-methyl-D-erythritol 2,4-cyclic diphosphate + reduced [flavodoxin]
- IspH, 4-Hydroxy-3-methylbut-2-enyl diphosphate reductase IspH (COG0761; EC 1.17.7.4): G8A07_RS18110 (WP_195793399.1, 325 aa)
  (1) isopentenyl diphosphate + 2 oxidized [2Fe-2S]-[ferredoxin] + H2O = (2E)-4-hydroxy-3-methylbut-2-enyl diphosphate + 2 reduced [2Fe-2S]-[ferredoxin] + 2 H(+). (2) dimethylallyl diphosphate + 2 oxidized [2Fe-2S]-[ferredoxin] + H2O = (2E)-4-hydroxy-3-methylbut-2-enyl diphosphate + 2 reduced [2Fe-2S]-[ferredoxin] + 2 H(+)
Not found in this genome: DAK1 (COG2376), GldA (COG0371), PksG (COG3425), HMG1 (COG1257), ERG12 (COG1577), ERG8 (COG3890), MVD1 (COG3407)
